KDO(2)-lipid A biosynthesis in Salipiger pallidus

Class: Glycolipid biosynthesis. Proteins placed by automatic annotation (unreviewed entries).

Other members. Genes: acpP (GCM10011415_24960, A0A8J2ZKX6)
